A KEGG organism pathway
Organism: Streptomyces tanashiensis (Prokaryotes > Bacteria > Actinomycetota > Streptomyces)
The steps and any description are KEGG's general ones. This genome's genes are matched to them by orthology.

[Reaction sequence 1]
1. Propanoyl-CoA => (S)-Methylmalonyl-CoA. ATP + Propanoyl-CoA + HCO3- <=> ADP + Orthophosphate + (S)-Methylmalonyl-CoA (R01859, EC 6.4.1.3). Catalysed by acetyl-CoA/propionyl-CoA/long-chain acyl-CoA carboxylase, biotin carboxylase, biotin carboxyl carrier protein: LDH80_15610; propionyl-CoA/long-chain acyl-CoA carboxylase carboxyl transferase subunit: LDH80_15580; acyl-CoA carboxylase epsilon subunit: LDH80_15585.
2. (S)-Methylmalonyl-CoA => (R)-Methylmalonyl-CoA. (R)-Methylmalonyl-CoA <=> (S)-Methylmalonyl-CoA (R02765, EC 5.1.99.1). Catalysed by methylmalonyl-CoA/ethylmalonyl-CoA epimerase: mce (LDH80_13275).
3. (R)-Methylmalonyl-CoA <=> Succinyl-CoA (R00833, EC 5.4.99.2). Catalysed by methylmalonyl-CoA mutase: LDH80_06845, scpA (LDH80_06850); methylmalonyl-CoA mutase, N-terminal domain: LDH80_15845.

[Reaction sequence 2 (genes listed for only part of it)]
1. Acetyl-CoA + Oxaloacetate <=> Citrate. Citrate + CoA <=> Acetyl-CoA + H2O + Oxaloacetate (R00351, EC 2.3.3.1). Catalysed by citrate synthase: LDH80_17580, LDH80_25640.
2. Citrate <=> cis-Aconitate. Citrate <=> cis-Aconitate + H2O (R01325, EC 4.2.1.3). Catalysed by aconitate hydratase: acnA (LDH80_10200).
3. cis-Aconitate <=> Isocitrate. Isocitrate <=> cis-Aconitate + H2O (R01900, EC 4.2.1.3). Catalysed by aconitate hydratase: acnA.
4. Isocitrate => Glyoxylate. Reaction R00479. No gene is listed for this step.
5. Acetyl-CoA + Glyoxylate <=> (S)-Malate. (S)-Malate + CoA <=> Acetyl-CoA + H2O + Glyoxylate (R00472, EC 2.3.3.9). Catalysed by malate synthase: aceB (LDH80_08920).
6. (S)-Malate <=> Oxaloacetate. (S)-Malate + NAD+ <=> Oxaloacetate + NADH + H+ (R00342, EC 1.1.1.37). Catalysed by malate dehydrogenase: LDH80_16085.

[Further reactions]
Acetyl-CoA => Acetoacetyl-CoA. 2 Acetyl-CoA <=> CoA + Acetoacetyl-CoA (R00238, EC 2.3.1.9). Catalysed by acetyl-CoA C-acetyltransferase: LDH80_27505, LDH80_24125, LDH80_05345, LDH80_07910, LDH80_13270, LDH80_36310.
(2S)-Ethylmalonyl-CoA <=> (2R)-Ethylmalonyl-CoA (R09979, EC 5.1.99.1). Catalysed by methylmalonyl-CoA/ethylmalonyl-CoA epimerase: mce.
(2R)-Ethylmalonyl-CoA <=> (2S)-Methylsuccinyl-CoA (R09292, EC 5.4.99.63). Catalysed by ethylmalonyl-CoA mutase: LDH80_08495.
2-Phosphoglycolate => Glycolate. 2-Phosphoglycolate + H2O <=> Glycolate + Orthophosphate (R01334, EC 3.1.3.18). Catalysed by phosphoglycolate phosphatase: LDH80_17870.
Glycolate + Oxygen <=> Glyoxylate + Hydrogen peroxide (R00475, EC 1.1.3.15). Catalysed by glycolate dehydrogenase FAD-linked subunit: LDH80_24925.
Hydrogen peroxide => Oxygen. 2 Hydrogen peroxide <=> Oxygen + 2 H2O (R00009, EC 1.11.1.6). Catalysed by catalase: LDH80_14175, LDH80_01275, LDH80_09005.
Glycine => L-Serine. 5,10-Methylenetetrahydrofolate + Glycine + H2O <=> Tetrahydrofolate + L-Serine (R00945, EC 2.1.2.1). Catalysed by glycine hydroxymethyltransferase: LDH80_16025, LDH80_12930, LDH80_13440.
Glycine => Ammonia. Glycine + Tetrahydrofolate + NAD+ <=> 5,10-Methylenetetrahydrofolate + Ammonia + CO2 + NADH + H+ (R01221, EC 1.4.1.27). Catalysed by glycine cleavage system P protein (glycine dehydrogenase): gcvP (LDH80_32750); dihydrolipoyl dehydrogenase: lpdA (LDH80_19970), lpdA (LDH80_28330); glycine cleavage system T protein (aminomethyltransferase): gcvT (LDH80_12920); glycine cleavage system H protein: gcvH (LDH80_12925).
L-Glutamate => L-threo-3-Methylaspartate. L-threo-3-Methylaspartate <=> L-Glutamate (R00262, EC 5.4.99.1). Catalysed by methylaspartate mutase sigma subunit: LDH80_04290, LDH80_09250; methylaspartate mutase epsilon subunit: LDH80_04285.
Glyoxylate => 2-Hydroxy-3-oxopropanoate. 2 Glyoxylate <=> 2-Hydroxy-3-oxopropanoate + CO2 (R00013, EC 4.1.1.47). Catalysed by tartronate-semialdehyde synthase: gcl (LDH80_09025).
2-Oxoglutarate + Glyoxylate => 2-Hydroxy-3-oxoadipate. 2-Hydroxy-3-oxoadipate + CO2 <=> 2-Oxoglutarate + Glyoxylate (R00474, EC 2.2.1.5). Catalysed by multifunctional 2-oxoglutarate metabolism enzyme: LDH80_13735.
Glycolate => Glyoxylate. Glycolate + Acceptor <=> Glyoxylate + Reduced acceptor (R00476, EC 1.1.99.14). Catalysed by glycolate dehydrogenase FAD-linked subunit: LDH80_24925.
L-Glutamate => L-Glutamine. ATP + L-Glutamate + Ammonia <=> ADP + Orthophosphate + L-Glutamine (R00253, EC 6.3.1.2). Catalysed by glutamine synthetase: LDH80_28195, LDH80_28025, glnA (LDH80_28235), LDH80_31475.
Hydroxypyruvate <=> 2-Hydroxy-3-oxopropanoate (R01394, EC 5.3.1.22). Catalysed by hydroxypyruvate isomerase: LDH80_08995.
D-Glycerate <=> 2-Hydroxy-3-oxopropanoate. D-Glycerate + NAD+ <=> 2-Hydroxy-3-oxopropanoate + NADH + H+ (R01745, EC 1.1.1.60). Catalysed by 2-hydroxy-3-oxopropionate reductase: LDH80_09000.
D-Glycerate <=> 2-Hydroxy-3-oxopropanoate. D-Glycerate + NADP+ <=> 2-Hydroxy-3-oxopropanoate + NADPH + H+ (R01747, EC 1.1.1.60). Catalysed by 2-hydroxy-3-oxopropionate reductase: LDH80_09000.
D-Glycerate => 2-Phospho-D-glycerate. D-Glycerate + ATP <=> 2-Phospho-D-glycerate + ADP (R08572, EC 2.7.1.165). Catalysed by glycerate 2-kinase: LDH80_08570.
Acetate => Acetyl-CoA. ATP + Acetate + CoA <=> AMP + Diphosphate + Acetyl-CoA (R00235, EC 6.2.1.1). Catalysed by acetyl-CoA synthetase: acs (LDH80_21845), LDH80_09055, LDH80_09240.
4-Hydroxy-2-oxoglutarate <=> Pyruvate + Glyoxylate (R00470, EC 4.1.3.42). Catalysed by 2-dehydro-3-deoxyphosphogluconate aldolase / (4S)-4-hydroxy-2-oxoglutarate aldolase: eda (LDH80_27775).
N-Formylderivatives => Formate. 10-Formyltetrahydrofolate + H2O <=> Formate + Tetrahydrofolate (R00944, EC 3.5.1.10). Catalysed by formyltetrahydrofolate deformylase: purU (LDH80_17475).

[Compounds on the reference map, across all species]
Oxygen; CO2; Ammonia; Pyruvate; Acetyl-CoA; L-Glutamate; 2-Oxoglutarate; Hydrogen peroxide; Acetate; Oxaloacetate; Glycine; Succinate; Glyoxylate; Formate; L-Glutamine; L-Serine; Succinyl-CoA; Propanoyl-CoA; Glycerone phosphate; Butanoyl-CoA; (S)-Malate; Citrate; Glycolate; Hydroxypyruvate; 3-Phospho-D-glycerate; Oxalate; D-Glycerate; Glycolaldehyde; Isocitrate; Oxalyl-CoA; Acetoacetyl-CoA; cis-Aconitate; meso-Tartaric acid; 2-Phospho-D-glycerate; (S)-Methylmalonyl-CoA; Formyl-CoA; Crotonoyl-CoA; Pentanoyl-CoA; (R,R)-Tartaric acid; Dihydroxyfumarate; 2-Phosphoglycolate; 4-Hydroxy-2-oxoglutarate; 2-Hydroxy-3-oxopropanoate; D-Ribulose 1,5-bisphosphate; (R)-Methylmalonyl-CoA; Ethylene glycol; Mesaconate; 3-Ethylmalate; 3-Oxalomalate; 3-Propylmalate; Formyl phosphate; 2-Hydroxy-3-oxoadipate; 2-Hydroxy-3-oxosuccinate; trans-2,3-Epoxysuccinate; (R)-3-Hydroxybutanoyl-CoA; L-threo-3-Methylaspartate; L-Malyl-CoA; L-erythro-3-Methylmalyl-CoA; 2-Methylfumaryl-CoA; N-Formylderivatives; (2S)-Ethylmalonyl-CoA; (2S)-Methylsuccinyl-CoA; (2R)-Ethylmalonyl-CoA; D-Ribulose 1-phosphate

This pathway is Glyoxylate and dicarboxylate metabolism - Streptomyces tanashiensis.
KEGG pathway staa00630
Class: Metabolism > Carbohydrate metabolism

[Modules complete in this genome]
Propanoyl-CoA metabolism, propanoyl-CoA => succinyl-CoA (M00741)
Glycine cleavage system (M00621)

[Related pathways]
Glycolysis / Gluconeogenesis; Citrate cycle (TCA cycle); Pentose phosphate pathway; Ascorbate and aldarate metabolism; Fatty acid degradation; Purine metabolism; Alanine, aspartate and glutamate metabolism; Glycine, serine and threonine metabolism; Pyruvate metabolism; Carbon fixation by Calvin cycle; Vitamin B6 metabolism; Nitrogen metabolism
